Pathway: Two-component system - Sphingomonas abietis
KEGG pathway sabi02020
Organism: Sphingomonas abietis (Prokaryotes > Bacteria > Alphaproteobacteria > Sphingomonas)
Projected from a reference pathway through KEGG orthologs, so not all of it need apply to this organism.
Class: Environmental Information Processing > Signal transduction

Two-component signal transduction systems enable bacteria to sense, respond, and adapt to changes in their environment or in their intracellular state. Each two-component system consists of a sensor protein-histidine kinase (HK) and a response regulator (RR). In the prototypical two-component pathway, the sensor HK phosphorylates its own conserved His residue in response to a signal(s) in the environment. Subsequently, the phosphoryl group of HK is transferred onto a specific Asp residue on the RR. The activated RR can then effect changes in cellular physiology, often by regulating gene expression. Two-component pathways thus often enable cells to sense and respond to stimuli by inducing changes in transcription.

## Interactions and regulation (reference wiring, genes placed by orthology)
Orthophosphate is linked to PBT88_13595 [phoR] (relation type not given).
PBT88_13595 [phoR] activates phoB by phosphorylation.
Potassium cation activates PBT88_02150 [kdpD].
PBT88_02150 [kdpD] activates PBT88_02155 [kdpE] by phosphorylation.
PBT88_02155 [kdpE] induces expression of kdpA, kdpB and kdpC.
PBT88_00290 [glnD] activates PBT88_18760 [glnB].
PBT88_18760 [glnB] activates PBT88_09120 [glnL].
PBT88_09120 [glnL] activates ntrC by phosphorylation.
ntrC induces expression of glnA/PBT88_13485 [glnA]/PBT88_13515 [glnA].
Nitrogen is linked to PBT88_09120 [glnL] and PBT88_09130 [ntrY] (relation type not given).
PBT88_09130 [ntrY] activates PBT88_09135 [ntrX] by phosphorylation.
PBT88_08535 [chvG] activates PBT88_08540 [chvI] by phosphorylation.
The complex of PBT88_10860 [cheA]/PBT88_14845 [cheA] + PBT88_04505 [mcp] group (PBT88_04505 [mcp], PBT88_04610 [mcp], PBT88_05985 [mcp], PBT88_09885 [mcp], PBT88_10870 [mcp], PBT88_17150 [mcp]) + PBT88_10880 [cheW]/PBT88_14840 [cheW] activates PBT88_10875 [cheY]/PBT88_14835 [cheY] and PBT88_03400 [cheB] group (PBT88_03400 [cheB], PBT88_10505 [cheB], PBT88_10850 [cheB], PBT88_10885 [cheB], PBT88_14830 [cheB]) by phosphorylation.
PBT88_03400 [cheB] group inhibits PBT88_04505 [mcp] group by demethylation.
PBT88_03395 [cheR] group (PBT88_03395 [cheR], PBT88_10500 [cheR], PBT88_10855 [cheR], PBT88_14825 [cheR]) activates PBT88_04505 [mcp] group by methylation.
PBT88_01160 [divK] indirectly inhibits PBT88_08705 [cckA].
PBT88_08705 [cckA] activates PBT88_14850 [chpT] by phosphorylation.
PBT88_14850 [chpT] inhibits PBT88_12615 [cpdR] by phosphorylation.
PBT88_14850 [chpT] activates PBT88_04035 [ctrA] by phosphorylation.
Oxygen is linked to PBT88_09405 [fixL]/PBT88_10045 [fixL]/PBT88_10630 [fixL] (relation type not given).
PBT88_09405 [fixL]/PBT88_10045 [fixL]/PBT88_10630 [fixL] activates PBT88_09400 [fixJ]/PBT88_10050 [fixJ]/PBT88_10635 [fixJ] by phosphorylation.
flgM inhibits PBT88_18525 [fliA].

## Genes
PBT88_13595: ATP-binding protein [K07636; EC 2.7.13.3]
phoB (PBT88_13610): phosphate regulon transcriptional regulator PhoB [K07657]
PBT88_19135: alkaline phosphatase
family: protein [K01113; EC 3.1.3.1]
[EC:3.1.3.1]
pstS (PBT88_04655): phosphate ABC transporter substrate-binding protein PstS [K02040]
PBT88_12860: phosphatase PAP2 family protein [K09474; EC 3.1.3.2]
PBT88_02985: Do family serine endopeptidase [K04771; EC 3.4.21.107]
PBT88_07895: efflux RND transporter periplasmic adaptor subunit [K07799]
PBT88_07900: efflux RND transporter permease subunit [K07788]
PBT88_07905: efflux RND transporter permease subunit [K07789]
PBT88_17230: flagellin [K02406]
PBT88_18510: flagellin [K02406]
PBT88_18525: FliA/WhiG family RNA polymerase sigma factor [K02405]
PBT88_18560: MotA/TolQ/ExbB proton channel family protein [K02556]
motA (PBT88_18620): flagellar motor stator protein MotA [K02556]
PBT88_02150: sensor histidine kinase KdpD [K07646; EC 2.7.13.3]
PBT88_02155: response regulator transcription factor [K07667]
kdpA (PBT88_01180): potassium-transporting ATPase subunit KdpA [K01546]
kdpB (PBT88_01175): potassium-transporting ATPase subunit KdpB [K01547; EC 7.2.2.6]
kdpC (PBT88_01170): potassium-transporting ATPase subunit KdpC [K01548]
PBT88_14220: tripartite tricarboxylate transporter permease [K07793]
PBT88_13075: COX15/CtaA family protein [K02259; EC 1.17.99.9]
dnaA (PBT88_05515): chromosomal replication initiator protein DnaA [K02313]
PBT88_08535: HAMP domain-containing sensor histidine kinase [K14980; EC 2.7.13.3]
PBT88_08540: response regulator transcription factor [K14981]
PBT88_08550: CoA ester lyase [K01644; EC 4.1.3.34]
PBT88_10980: CoA ester lyase [K01644; EC 4.1.3.34]
PBT88_13965: CoA ester lyase [K01644; EC 4.1.3.34]
PBT88_17420: CoA ester lyase [K01644; EC 4.1.3.34]
PBT88_02380: spore coat protein U domain-containing protein [K27078]
PBT88_02395: spore coat protein U domain-containing protein [K27078]
PBT88_02400: spore coat protein U domain-containing protein [K27078]
PBT88_02390: molecular chaperone [K07346]
PBT88_02385: fimbria/pilus outer membrane usher protein [K07347]
PBT88_13365: Flp family type IVb pilin [K02651]
PBT88_13370: Flp family type IVb pilin [K02651]
cpaB (PBT88_05025): Flp pilus assembly protein CpaB [K02279]
PBT88_05020: type II and III secretion system protein family protein [K02280]
PBT88_05010: pilus assembly protein CpaE [K02282]
PBT88_12380: CpaF family protein [K02283; EC 7.4.2.8]
PBT88_05005: type II secretion system F family protein [K12510]
PBT88_05000: type II secretion system F family protein [K12511]
PBT88_00290: [protein-PII] uridylyltransferase [K00990; EC 2.7.7.59]
PBT88_18760: P-II family nitrogen regulator [K04751]
PBT88_09120: ATP-binding protein [K07708; EC 2.7.13.3]
ntrC (PBT88_09125): nitrogen regulation protein NR(I) [K07712]
PBT88_13485: glutamine synthetase family protein [K01915; EC 6.3.1.2]
PBT88_13515: glutamine synthetase family protein [K01915; EC 6.3.1.2]
glnA (PBT88_18765): type I glutamate--ammonia ligase [K01915; EC 6.3.1.2]
PBT88_09130: ATP-binding protein [K13598; EC 2.7.13.3]
PBT88_09135: sigma-54 dependent transcriptional regulator [K13599]
PBT88_12400: acetyl-CoA C-acetyltransferase [K00626; EC 2.3.1.9]
PBT88_13260: acetyl-CoA C-acyltransferase [K00626; EC 2.3.1.9]
rpoN (PBT88_00920): RNA polymerase factor sigma-54 [K03092]
PBT88_03395: protein-glutamate O-methyltransferase CheR [K00575; EC 2.1.1.80]
PBT88_10500: protein-glutamate O-methyltransferase CheR [K00575; EC 2.1.1.80]
PBT88_10855: protein-glutamate O-methyltransferase CheR [K00575; EC 2.1.1.80]
PBT88_14825: protein-glutamate O-methyltransferase CheR [K00575; EC 2.1.1.80]
PBT88_04505: methyl-accepting chemotaxis protein [K03406]
PBT88_04610: methyl-accepting chemotaxis protein [K03406]
PBT88_05985: methyl-accepting chemotaxis protein [K03406]
PBT88_09885: methyl-accepting chemotaxis protein [K03406]
PBT88_10870: methyl-accepting chemotaxis protein [K03406]
PBT88_17150: methyl-accepting chemotaxis protein [K03406]
PBT88_10880: chemotaxis protein CheW [K03408]
PBT88_14840: chemotaxis protein CheW [K03408]
PBT88_10860: chemotaxis protein CheA [K03407; EC 2.7.13.3]
PBT88_14845: chemotaxis protein CheA [K03407; EC 2.7.13.3]
PBT88_10875: response regulator [K03413]
PBT88_14835: response regulator [K03413]
PBT88_03400: chemotaxis protein CheB [K03412; EC 3.1.1.61, 3.5.1.44]
PBT88_10505: chemotaxis protein CheB [K03412; EC 3.1.1.61, 3.5.1.44]
PBT88_10850: chemotaxis response regulator protein-glutamate methylesterase [K03412; EC 3.1.1.61, 3.5.1.44]
PBT88_10885: chemotaxis protein CheB [K03412; EC 3.1.1.61, 3.5.1.44]
PBT88_14830: response regulator [K03412; EC 3.1.1.61, 3.5.1.44]
PBT88_01160: response regulator [K11443]
PBT88_08705: response regulator [K13587; EC 2.7.13.3]
PBT88_14850: histidine phosphotransferase family protein [K13588]
PBT88_04035: response regulator transcription factor [K13584]
PBT88_12615: response regulator [K13589]
PBT88_09405: PAS domain S-box protein [K14986; EC 2.7.13.3]
PBT88_10045: PAS domain S-box protein [K14986; EC 2.7.13.3]
PBT88_10630: PAS domain S-box protein [K14986; EC 2.7.13.3]
PBT88_09400: response regulator transcription factor [K14987]
PBT88_10050: response regulator transcription factor [K14987]
PBT88_10635: response regulator [K14987]
PBT88_18505: sigma 54-interacting transcriptional regulator [K10943]
PBT88_05360: glutaminase [K01425; EC 3.5.1.2]
petA (PBT88_04905): ubiquinol-cytochrome c reductase iron-sulfur subunit [K00411; EC 7.1.1.8]
PBT88_04910: cytochrome b N-terminal domain-containing protein [K00412]
PBT88_04915: cytochrome c1 [K00413]
PBT88_02780: cytochrome c family protein [K08738]
PBT88_12920: cytochrome ubiquinol oxidase subunit I [K00425; EC 7.1.1.7]
cydB (PBT88_12915): cytochrome d ubiquinol oxidase subunit II [K00426; EC 7.1.1.7]
cydX (PBT88_12910): cytochrome bd-I oxidase subunit CydX [K00424; EC 7.1.1.7]
PBT88_07185: TolC family protein [K12340]
PBT88_08925: TolC family outer membrane protein [K12340]
PBT88_09275: TolC family protein [K12340]
PBT88_10310: TolC family outer membrane protein [K12340]
PBT88_19040: TolC family protein [K12340]
PBT88_19635: TolC family protein [K12340]
PBT88_00840: polysaccharide export protein [K01991]
PBT88_08405: polysaccharide export protein [K01991]
PBT88_11365: polysaccharide export protein [K01991]
PBT88_11520: polysaccharide export protein [K01991]
PBT88_06785: low molecular weight phosphotyrosine protein phosphatase [K25307; EC 3.1.3.48]
wecB (PBT88_13225): UDP-N-acetylglucosamine 2-epimerase (non-hydrolyzing) [K01791; EC 5.1.3.14]
wecB (PBT88_15175): UDP-N-acetylglucosamine 2-epimerase (non-hydrolyzing) [K01791; EC 5.1.3.14]
PBT88_11580: cellulase family glycosylhydrolase [K01179; EC 3.2.1.4]
PBT88_01370: FecR domain-containing protein [K07165]
PBT88_01840: DUF4880 domain-containing protein [K07165]
PBT88_07230: FecR domain-containing protein [K07165]
PBT88_09500: FecR domain-containing protein [K07165]
PBT88_14015: FecR domain-containing protein [K07165]
PBT88_16400: FecR domain-containing protein [K07165]
PBT88_04375: Hpt domain-containing protein [K20976]
flgM (PBT88_12155): flagellar biosynthesis anti-sigma factor FlgM [K02398]
flgM (PBT88_18545): flagellar biosynthesis anti-sigma factor FlgM [K02398]
PBT88_16215: acetyl-CoA C-acyltransferase [K00626; EC 2.3.1.9]
